L-phenylalanine biosynthesis in Allostella humosa

Class: Amino-acid biosynthesis. Proteins placed by automatic annotation (unreviewed entries).

Sub-pathway: phenylpyruvate from prephenate
Step 1 of 1: prephenate dehydratase (EC 4.2.1.51). Genes: EDC65_2926 (A0A3N1LKW9)
  prephenate + H(+) = 3-phenylpyruvate + CO2 + H2O [RHEA:21648]
